A KEGG organism pathway
Organism: Pseudomonas monteilii SB3078 (Prokaryotes > Bacteria > other Gammaproteobacteria > Pseudomonas)
Derived from the reference map by orthology, which does not show that the pathway is active here.

[Reaction sequence 1]
1. D-Glucose 1-phosphate => dTDP-glucose. dTTP + D-Glucose 1-phosphate <=> Diphosphate + dTDP-glucose (R02328, EC 2.7.7.24). Catalysed by glucose-1-phosphate thymidylyltransferase: X969_05065.
2. dTDP-glucose => dTDP-4-oxo-6-deoxy-D-glucose. dTDP-glucose <=> dTDP-4-oxo-6-deoxy-D-glucose + H2O (R06513, EC 4.2.1.46). Catalysed by dTDP-glucose 4,6-dehydratase: X969_05075.
3. dTDP-4-oxo-6-deoxy-D-glucose <=> dTDP-4-dehydro-beta-L-rhamnose (R06514, EC 5.1.3.13). Catalysed by dTDP-4-dehydrorhamnose 3,5-epimerase: X969_05060, X969_27510.
4. dTDP-4-dehydro-beta-L-rhamnose => dTDP-L-rhamnose. dTDP-L-rhamnose + NADP+ <=> dTDP-4-dehydro-beta-L-rhamnose + NADPH + H+ (R02777, EC 1.1.1.133). Catalysed by dTDP-4-dehydrorhamnose reductase: X969_05070, X969_00930.

[Reaction sequence 2]
1. UDP-N-acetyl-alpha-D-glucosamine => UDP-2-acetamido-4-dehydro-2,6-dideoxyglucose. UDP-N-acetyl-alpha-D-glucosamine <=> UDP-2-acetamido-4-dehydro-2,6-dideoxyglucose + H2O (R10266, EC 4.2.1.135). Catalysed by UDP-N-acetylglucosamine 4,6-dehydratase: X969_05165.
2. UDP-2-acetamido-4-dehydro-2,6-dideoxyglucose => UDP-2-acetamido-2,6-dideoxy-alpha-D-glucose. UDP-2-acetamido-4-dehydro-2,6-dideoxyglucose + NADPH + H+ <=> UDP-2-acetamido-2,6-dideoxy-alpha-D-glucose + NADP+ (R12556, EC 1.1.1.426). Catalysed by UDP-N-acetyl-alpha-D-quinovosamine dehydrogenase: X969_05155. Alternatively: UDP-2-acetamido-4-dehydro-2,6-dideoxyglucose + NADH + H+ <=> UDP-2-acetamido-2,6-dideoxy-alpha-D-glucose + NAD+ (R12760, EC 1.1.1.426). Catalysed by UDP-N-acetyl-alpha-D-quinovosamine dehydrogenase: X969_05155.

[Reaction sequence 3]
1. GDP-mannose => GDP-4-dehydro-6-deoxy-D-mannose. GDP-mannose <=> GDP-4-dehydro-6-deoxy-D-mannose + H2O (R00888, EC 4.2.1.47). Catalysed by GDPmannose 4,6-dehydratase: X969_05135.
2. GDP-4-dehydro-6-deoxy-D-mannose => GDP-6-deoxy-D-talose. GDP-6-deoxy-D-talose + NAD+ <=> GDP-4-dehydro-6-deoxy-D-mannose + NADH + H+ (R03396, EC 1.1.1.135). Catalysed by GDP-6-deoxy-D-talose 4-dehydrogenase: X969_05140. Alternatively: GDP-6-deoxy-D-talose + NADP+ <=> GDP-4-dehydro-6-deoxy-D-mannose + NADPH + H+ (R03398, EC 1.1.1.135). Catalysed by GDP-6-deoxy-D-talose 4-dehydrogenase: X969_05140.

[Further reactions]
UDP-glucose => UDP-glucuronate. UDP-glucose + H2O + 2 NAD+ <=> UDP-glucuronate + 2 NADH + 2 H+ (R00286, EC 1.1.1.22). Catalysed by UDPglucose 6-dehydrogenase: X969_14320.
CDP-4-dehydro-6-deoxy-D-glucose => CDP-4-dehydro-3,6-dideoxy-D-glucose. CDP-4-dehydro-3,6-dideoxy-D-glucose + NAD+ + H2O <=> CDP-4-dehydro-6-deoxy-D-glucose + NADH + H+ (R03391, EC 1.17.1.1). Catalysed by CDP-4-dehydro-6-deoxyglucose reductase, E3: X969_25030.
CDP-4-dehydro-6-deoxy-D-glucose => CDP-4-dehydro-3,6-dideoxy-D-glucose. CDP-4-dehydro-3,6-dideoxy-D-glucose + NADP+ + H2O <=> CDP-4-dehydro-6-deoxy-D-glucose + NADPH + H+ (R03392, EC 1.17.1.1). Catalysed by CDP-4-dehydro-6-deoxyglucose reductase, E3: X969_25030.
UDP-N-acetyl-alpha-D-glucosamine <=> UDP-N-acetyl-D-mannosamine (R00420, EC 5.1.3.14). Catalysed by UDP-N-acetylglucosamine 2-epimerase (non-hydrolysing): X969_05185.
D-Mannose 1-phosphate <=> GDP-mannose. GTP + D-Mannose 1-phosphate <=> Diphosphate + GDP-mannose (R00885, EC 2.7.7.13). Catalysed by mannose-1-phosphate guanylyltransferase / mannose-6-phosphate isomerase: X969_21740, X969_05010.
D-Glucose 1-phosphate <=> UDP-glucose. UTP + D-Glucose 1-phosphate <=> Diphosphate + UDP-glucose (R00289, EC 2.7.7.9). Catalysed by UTP--glucose-1-phosphate uridylyltransferase: X969_15930.
N-Acetyl-alpha-D-glucosamine 1-phosphate => UDP-N-acetyl-alpha-D-glucosamine. UTP + N-Acetyl-alpha-D-glucosamine 1-phosphate <=> Diphosphate + UDP-N-acetyl-alpha-D-glucosamine (R00416, EC 2.7.7.23). Catalysed by bifunctional UDP-N-acetylglucosamine pyrophosphorylase / glucosamine-1-phosphate N-acetyltransferase: glmU (X969_25935).

[Other genes on the map]
X969_13345: UDP-glucose 4-epimerase [K01784; EC 5.1.3.2]
X969_05050: NAD-dependent dehydratase [K01784; EC 5.1.3.2]
X969_05080: UDP-glucose 4-epimerase [K01784; EC 5.1.3.2]
X969_00935: NAD-dependent dehydratase [K01784; EC 5.1.3.2]

The pathway described above: O-Antigen nucleotide sugar biosynthesis - Pseudomonas monteilii SB3078
KEGG pathway pmon00541
Class: Metabolism > Glycan biosynthesis and metabolism

[Modules complete in this genome]
CMP-KDO biosynthesis, ribulose-5P => CMP-KDO (M00063)
dTDP-L-Rha biosynthesis, Glc-1P => dTDP-L-Rha (M00793)
UDP-QuiNAc biosynthesis, UDP-GlcNAc => UDP-QuiNAc (M01009)
GDP-6-deoxy-Tal biosynthesis, GDP-Man => GDP-6-deoxy-Tal (M01019)
